Fatty acid biosynthesis in Neorickettsia helminthoeca str. Oregon

Class: Lipid metabolism. Proteins placed by automatic annotation (unreviewed entries).

Member: enoyl-[acyl-carrier-protein] reductase (NADH) (EC 1.3.1.9). Genes: fabI (NHE_0045, X5HL13)
  a 2,3-saturated acyl-[ACP] + NAD(+) = a (2E)-enoyl-[ACP] + NADH + H(+) [RHEA:10240]
Member: beta-ketoacyl-[acyl-carrier-protein] synthase III (EC 2.3.1.180). Genes: fabH (NHE_0606, X5H4Q9)
  malonyl-[ACP] + acetyl-CoA + H(+) = 3-oxobutanoyl-[ACP] + CO2 + CoA [RHEA:12080]
Member: beta-ketoacyl-[acyl-carrier-protein] synthase I (EC 2.3.1.41); beta-ketoacyl-[acyl-carrier-protein] synthase II (EC 2.3.1.179). Genes: fabF (NHE_0424, X5HJV1)
  a fatty acyl-[ACP] + malonyl-[ACP] + H(+) = a 3-oxoacyl-[ACP] + holo-[ACP] + CO2 [RHEA:22836]
  (9Z)-hexadecenoyl-[ACP] + malonyl-[ACP] + H(+) = 3-oxo-(11Z)-octadecenoyl-[ACP] + holo-[ACP] + CO2 [RHEA:55040]
